4-aminobutanoate degradation in Panurus biarmicus

Class: Amino-acid degradation. Proteins placed by automatic annotation (unreviewed entries).

Member: succinate-semialdehyde dehydrogenase (NAD(+)) (EC 1.2.1.24); succinate-semialdehyde dehydrogenase [NAD(P)(+)] (EC 1.2.1.16). Genes: Aldh5a1 (PANBIA_R03936, A0A7K6MMD2)
  succinate semialdehyde + NAD(+) + H2O = succinate + NADH + 2 H(+) [RHEA:13217]
